Organism: Cenchrus purpureus
Source: MapMan bin assignment (PLAZA 5.0)

Genes assigned to this bin (14):
GWHGAORA004935, GWHGAORA034359, GWHGAORA054289, GWHGAORA048467, GWHGAORA005015, GWHGAORA026106, GWHGAORA042573, GWHGAORA039849, GWHGAORA040587, GWHGAORA062181, GWHGAORA007329, GWHGAORA058234, GWHGAORA022416, GWHGAORA058267

MapMan bin: External stimuli response > symbiont > symbiosis signalling pathway > transcription factor (NIN)
Identifier: 26.10.1.8
Parent bin: External stimuli response > symbiont > symbiosis signalling pathway
